Roseitalea-porphyridii (paromita98/RECONSTRUCTION-OF-GENOME-SCALE-METABOLIC-MODEL): LNT-DEGRADATION
Organism: Roseitalea porphyridii
9 reactions and 19 genes.

reaction | equation | compartment | EC | gene rule | PMID
ATP phosphohydrolase (disaccharide-importing) | H2O [cytosol] + ATP [cytosol] + LACT [extracellular space] => Phosphate [cytosol] + H+ [cytosol] + ADP [cytosol] + LACT [cytosol] | several | 3.6.3.18, 7.5.2.2 | NZ_CP036532_1_1228287_1229297 or NZ_CP036532_1_1605179_1604133 or NZ_CP036532_1_1842096_1841017 or NZ_CP036532_1_2027939_2026893 or NZ_CP036532_1_2213253_2212372 or NZ_CP036532_1_2214343_2213387 or NZ_CP036532_1_2318947_2317925 or NZ_CP036532_1_2364790_2363735 or NZ_CP036532_1_2923051_2921999 or NZ_CP036532_1_3329330_3330376 or NZ_CP036532_1_3525347_3524379 or NZ_CP036532_1_525423_524350 or NZ_CP036532_1_642434_641511 or NZ_CP036532_1_771242_772330 or NZ_CP036532_1_8392_7313 | -
Lactose galactohydrolase | H2O + LACT => D-Glucose + Galactose | cytosol | 3.2.1.23 | NZ_CP036532_1_1730746_1729448 or NZ_CP036532_1_651672_653231 | -
Lactose galactohydrolase | H2O + LACT => Galactose + ALPHA-D-GLUCOSE | cytosol | 3.2.1.23 | NZ_CP036532_1_1730746_1729448 or NZ_CP036532_1_651672_653231 | -
ATP phosphohydrolase (disaccharide-importing) | H2O [cytosol] + ATP [cytosol] + Amylotriose [extracellular space] => Phosphate [cytosol] + H+ [cytosol] + ADP [cytosol] + Amylotriose [cytosol] | several | 3.6.3.18, 7.5.2.2 | NZ_CP036532_1_1228287_1229297 or NZ_CP036532_1_1605179_1604133 or NZ_CP036532_1_1842096_1841017 or NZ_CP036532_1_2027939_2026893 or NZ_CP036532_1_2213253_2212372 or NZ_CP036532_1_2214343_2213387 or NZ_CP036532_1_2318947_2317925 or NZ_CP036532_1_2364790_2363735 or NZ_CP036532_1_2923051_2921999 or NZ_CP036532_1_3329330_3330376 or NZ_CP036532_1_3525347_3524379 or NZ_CP036532_1_525423_524350 or NZ_CP036532_1_642434_641511 or NZ_CP036532_1_771242_772330 or NZ_CP036532_1_8392_7313 | -
ATP phosphohydrolase (disaccharide-importing) | H2O [cytosol] + ATP [cytosol] + Maltoheptaose [extracellular space] => Phosphate [cytosol] + H+ [cytosol] + ADP [cytosol] + Maltoheptaose [cytosol] | several | 3.6.3.18, 7.5.2.2 | NZ_CP036532_1_1228287_1229297 or NZ_CP036532_1_1605179_1604133 or NZ_CP036532_1_1842096_1841017 or NZ_CP036532_1_2027939_2026893 or NZ_CP036532_1_2213253_2212372 or NZ_CP036532_1_2214343_2213387 or NZ_CP036532_1_2318947_2317925 or NZ_CP036532_1_2364790_2363735 or NZ_CP036532_1_2923051_2921999 or NZ_CP036532_1_3329330_3330376 or NZ_CP036532_1_3525347_3524379 or NZ_CP036532_1_525423_524350 or NZ_CP036532_1_642434_641511 or NZ_CP036532_1_771242_772330 or NZ_CP036532_1_8392_7313 | -
ATP phosphohydrolase (disaccharide-importing) | H2O [cytosol] + ATP [cytosol] + TRHL [extracellular space] => Phosphate [cytosol] + H+ [cytosol] + ADP [cytosol] + TRHL [cytosol] | several | 3.6.3.18 | NZ_CP036532_1_1225230_1226399 or NZ_CP036532_1_1228287_1229297 or NZ_CP036532_1_1605179_1604133 or NZ_CP036532_1_1842096_1841017 or NZ_CP036532_1_2027939_2026893 or NZ_CP036532_1_2213253_2212372 or NZ_CP036532_1_2214343_2213387 or NZ_CP036532_1_2318947_2317925 or NZ_CP036532_1_2364790_2363735 or NZ_CP036532_1_2923051_2921999 or NZ_CP036532_1_3329330_3330376 or NZ_CP036532_1_3525347_3524379 or NZ_CP036532_1_525423_524350 or NZ_CP036532_1_642434_641511 or NZ_CP036532_1_765561_766916 or NZ_CP036532_1_771242_772330 or NZ_CP036532_1_8392_7313 | -
ATP phosphohydrolase (disaccharide-importing) | H2O [cytosol] + ATP [cytosol] + Stachyose [extracellular space] => Phosphate [cytosol] + H+ [cytosol] + ADP [cytosol] + Stachyose [cytosol] | several | 3.6.3.18, 7.5.2.2 | NZ_CP036532_1_1228287_1229297 or NZ_CP036532_1_1605179_1604133 or NZ_CP036532_1_1842096_1841017 or NZ_CP036532_1_2027939_2026893 or NZ_CP036532_1_2213253_2212372 or NZ_CP036532_1_2214343_2213387 or NZ_CP036532_1_2318947_2317925 or NZ_CP036532_1_2364790_2363735 or NZ_CP036532_1_2923051_2921999 or NZ_CP036532_1_3329330_3330376 or NZ_CP036532_1_3525347_3524379 or NZ_CP036532_1_525423_524350 or NZ_CP036532_1_642434_641511 or NZ_CP036532_1_771242_772330 or NZ_CP036532_1_8392_7313 | -
ATP phosphohydrolase (lbeta-lactose importing) | H2O [cytosol] + ATP [cytosol] + beta-Lactose [extracellular space] => Phosphate [cytosol] + H+ [cytosol] + ADP [cytosol] + beta-Lactose [cytosol] | several | 3.6.3.18, 7.5.2.2 | NZ_CP036532_1_1228287_1229297 or NZ_CP036532_1_1605179_1604133 or NZ_CP036532_1_1842096_1841017 or NZ_CP036532_1_2027939_2026893 or NZ_CP036532_1_2213253_2212372 or NZ_CP036532_1_2214343_2213387 or NZ_CP036532_1_2318947_2317925 or NZ_CP036532_1_2364790_2363735 or NZ_CP036532_1_2923051_2921999 or NZ_CP036532_1_3329330_3330376 or NZ_CP036532_1_3525347_3524379 or NZ_CP036532_1_525423_524350 or NZ_CP036532_1_642434_641511 or NZ_CP036532_1_771242_772330 or NZ_CP036532_1_8392_7313 | -
Lacto-N-biose ABC transporter | H2O [cytosol] + ATP [cytosol] + Lacto-N-biose [extracellular space] => Phosphate [cytosol] + H+ [cytosol] + ADP [cytosol] + Lacto-N-biose [cytosol] | several | 3.6.3.18, 7.5.2.2 | NZ_CP036532_1_1228287_1229297 or NZ_CP036532_1_1605179_1604133 or NZ_CP036532_1_1842096_1841017 or NZ_CP036532_1_2027939_2026893 or NZ_CP036532_1_2213253_2212372 or NZ_CP036532_1_2214343_2213387 or NZ_CP036532_1_2318947_2317925 or NZ_CP036532_1_2364790_2363735 or NZ_CP036532_1_2923051_2921999 or NZ_CP036532_1_3329330_3330376 or NZ_CP036532_1_3525347_3524379 or NZ_CP036532_1_525423_524350 or NZ_CP036532_1_642434_641511 or NZ_CP036532_1_771242_772330 or NZ_CP036532_1_8392_7313 | -